Organism: Furculomyces boomerangus. Proteins placed by automatic annotation (unreviewed entries).

Other members. Genes: BB559_007068 (A0A2T9XZ12), BB559_007095 (A0A2T9XZ18), BB559_006883 (A0A2T9XZD7), BB559_006638 (A0A2T9Y1D9), BB559_003186 (A0A2T9Y340), BB559_006126 (A0A2T9Y4L2), BB559_005863 (A0A2T9Y6C1), BB559_005803 (A0A2T9Y6G9), BB559_005626 (A0A2T9Y7L1), BB559_000155 (A0A2T9Y859), BB559_005160 (A0A2T9YAF6), BB559_004935 (A0A2T9YBV6), BB559_004098 (A0A2T9YGN4), BB559_004112 (A0A2T9YGQ9), BB559_003700 (A0A2T9YJL1), BB559_002921 (A0A2T9YR60), BB559_002515 (A0A2T9YUP5), BB559_002160 (A0A2T9YXI4), BB559_001579 (A0A2T9Z1N8), BB559_001473 (A0A2T9Z1U1), BB559_001455 (A0A2T9Z200), BB559_000683 (A0A2T9Z4E4), BB559_000203 (A0A2T9Z5W6), BB559_000171 (A0A2T9Z645)

Pathway: protein ubiquitination (protein modification) in Furculomyces boomerangus.
